Methane metabolism in Fusobacterium hwasookii ChDC F206
Subsystem of 1307443.5 (emmamglass/ProbioticsAndWomensHealth), a genome-scale metabolic model of Fusobacterium hwasookii ChDC F206. It holds 4 reactions and 5 genes.
The model file names no subsystems; reactions are grouped by the subsystem or pathway that their identifiers have in BiGG, VMH, KEGG or MetaCyc, so a group may be only a fragment of its pathway.
The model names genes by KEGG entries, such as dov:DSCO28_53000. These are probably homologs, not this organism's own genes.

- NADP + Formate => NADPH + CO2 in the cytosol. Formate dehydrogenase (NADP+) (EC 1.17.1.10, 1.2.1.43), encoded by dov:DSCO28_53000.
- Glycerone-phosphate + Glyceraldehyde3-phosphate <=> D-fructose-1,6-bisphosphate in the cytosol. Fructose-Bisphosphate Aldolase, Putative (EC 4.1.2.13), encoded by fhw:RN87_10330.
- ATP + D-fructose-6-phosphate <=> D-fructose-1,6-bisphosphate + ADP + H+ in the cytosol. Phosphofructokinase (EC 2.7.1.11), encoded by fhw:RN87_05115.
- H2O + D-fructose-1,6-bisphosphate <=> Phosphate + D-fructose-6-phosphate in the cytosol. Fructose-1,6-Bisphosphatase, Putative / D-Fructose-1,6-Bisphosphate 1-Phosphohydrolase, Putative / Fbpase, Putative (EC 3.1.3.11), encoded by fhw:RN87_07250 or fhw:RN87_08695.